A KEGG organism pathway
Organism: Streptomyces luteireticuli (Prokaryotes > Bacteria > Actinomycetota > Streptomyces)
The steps and any description are KEGG's general ones. This genome's genes are matched to them by orthology.

[Reactions]
L-Glutamate => L-Glutamyl 5-phosphate. ATP + L-Glutamate <=> ADP + L-Glutamyl 5-phosphate (R00239, EC 2.7.2.11). Catalysed by glutamate 5-kinase: proB (AB8735_14160).
L-Glutamyl 5-phosphate => L-Glutamate 5-semialdehyde. L-Glutamate 5-semialdehyde + Orthophosphate + NADP+ <=> L-Glutamyl 5-phosphate + NADPH + H+ (R03313, EC 1.2.1.41). Catalysed by glutamate-5-semialdehyde dehydrogenase: AB8735_14150.
OA-6129 C => Deacetylepithienamycin F. OA-6129 C + H2O <=> Deacetylepithienamycin F + Pantothenate (R10752, EC 3.5.1.-). Catalysed by putative pantetheine hydrolase: AB8735_16790.
C23073 => 8-Dehydroxythienamycin. C23073 + H2O <=> 8-Dehydroxythienamycin + Pantothenate (R13547). Catalysed by putative pantetheine hydrolase: AB8735_16790.

The pathway described above: Carbapenem biosynthesis - Streptomyces luteireticuli
KEGG pathway slua00332
Class: Metabolism > Biosynthesis of other secondary metabolites
